A KEGG organism pathway
Organism: Halobacillus mangrovi (Prokaryotes > Bacteria > Bacilli > Halobacillus)
Projected from a reference pathway through KEGG orthologs, so not all of it need apply to this organism.

## Reaction sequence 1 (genes listed for only part of it)
Step 1: L-Glutamate => 4-Aminobutanoate. Reaction R00261. No gene is listed for this step.
Step 2: 4-Aminobutanoate <=> Succinate semialdehyde. 4-Aminobutanoate + 2-Oxoglutarate <=> Succinate semialdehyde + L-Glutamate (R01648, EC 2.6.1.19). Catalysed by 4-aminobutyrate aminotransferase: HM131_20095; 4-aminobutyrate aminotransferase / (S)-3-amino-2-methylpropionate transaminase / 5-aminovalerate transaminase: HM131_05220.
Step 3: Succinate semialdehyde => Succinate. Succinate semialdehyde + NAD+ + H2O <=> Succinate + NADH + H+ (R00713, EC 1.2.1.16). Catalysed by succinate-semialdehyde dehydrogenase / glutarate-semialdehyde dehydrogenase: gabD (HM131_05250), gabD (HM131_17515). Alternatively: Succinate semialdehyde + NADP+ + H2O <=> Succinate + NADPH + H+ (R00714, EC 1.2.1.16, 1.2.1.79). Catalysed by succinate-semialdehyde dehydrogenase / glutarate-semialdehyde dehydrogenase: gabD.

## Reaction sequence 2 (genes listed for only part of it)
Step 1: Acetyl-CoA <=> Acetoacetyl-CoA. 2 Acetyl-CoA <=> CoA + Acetoacetyl-CoA (R00238, EC 2.3.1.9). Catalysed by acetyl-CoA C-acetyltransferase: HM131_03965, HM131_06310, HM131_06375, HM131_08545, HM131_11125.
Step 2: Acetoacetyl-CoA + Acetyl-CoA => (S)-3-Hydroxy-3-methylglutaryl-CoA. Reaction R01978. No gene is listed for this step.
Step 3: (S)-3-Hydroxy-3-methylglutaryl-CoA => Acetoacetate + Acetyl-CoA. (S)-3-Hydroxy-3-methylglutaryl-CoA <=> Acetyl-CoA + Acetoacetate (R01360, EC 4.1.3.4). Catalysed by hydroxymethylglutaryl-CoA lyase: HM131_01630, HM131_11160.
Step 4: Acetoacetate <=> (R)-3-Hydroxybutanoate. (R)-3-Hydroxybutanoate + NAD+ <=> Acetoacetate + NADH + H+ (R01361, EC 1.1.1.30). Catalysed by 3-hydroxybutyrate dehydrogenase: HM131_01730.
Step 5: From the product of step 3: Acetoacetate => Acetone. Reaction R01366. No gene is listed for this step.

## Further reactions
* Acetoacetate <=> Acetoacetyl-CoA. Succinyl-CoA + Acetoacetate <=> Succinate + Acetoacetyl-CoA (R00410, EC 2.8.3.5). Catalysed by 3-oxoacid CoA-transferase subunit A: HM131_01720, HM131_08525; 3-oxoacid CoA-transferase subunit B: HM131_01725.
* Acetoacetyl-CoA <=> Acetoacetate. Acetoacetyl-CoA + Acetate <=> Acetoacetate + Acetyl-CoA (R01359, EC 2.8.3.8). Catalysed by acetate CoA/acetoacetate CoA-transferase alpha subunit: HM131_02925; acetate CoA/acetoacetate CoA-transferase beta subunit: HM131_02930.
* Succinate <=> Fumarate. Quinone + Succinate <=> Hydroquinone + Fumarate (R02164, EC 1.3.5.1). Catalysed by succinate dehydrogenase flavoprotein subunit: HM131_08430; succinate dehydrogenase iron-sulfur subunit: HM131_08435; succinate dehydrogenase cytochrome b subunit: HM131_08425.
* Pyruvate => Acetyl-CoA. Acetyl-CoA + Formate <=> CoA + Pyruvate (R00212, EC 2.3.1.54). Catalysed by formate C-acetyltransferase: HM131_18825.
* Pyruvate => (S)-2-Acetolactate. (S)-2-Acetolactate + CO2 <=> 2 Pyruvate (R00226, EC 2.2.1.6). Catalysed by acetolactate synthase I/II/III large subunit: HM131_13205, HM131_14480, HM131_20220; acetolactate synthase I/III small subunit: HM131_14475.
* Butanal => Butanoyl-CoA. Butanal + CoA + NAD+ <=> Butanoyl-CoA + NADH + H+ (R01172, EC 1.2.1.10). Catalysed by acetaldehyde dehydrogenase (acetylating): HM131_05470; acetaldehyde dehydrogenase / alcohol dehydrogenase: HM131_18835.
* Butanoyl-CoA <=> Butanoylphosphate. Butanoyl-CoA + Orthophosphate <=> CoA + Butanoylphosphate (R01174, EC 2.3.1.19). Catalysed by phosphate butyryltransferase: HM131_09820.
* Butanoyl-CoA => Crotonoyl-CoA. Butanoyl-CoA + FAD <=> FADH2 + Crotonoyl-CoA (R01175, EC 1.3.8.1). Catalysed by butyryl-CoA dehydrogenase: HM131_03980.
* Butanoyl-CoA <=> Butanoic acid. Butanoyl-CoA + Acetate <=> Butanoic acid + Acetyl-CoA (R01179, EC 2.8.3.8). Catalysed by acetate CoA/acetoacetate CoA-transferase alpha subunit: HM131_02925; acetate CoA/acetoacetate CoA-transferase beta subunit: HM131_02930.
* Butanoic acid <=> Butanoylphosphate. ATP + Butanoic acid <=> ADP + Butanoylphosphate (R01688, EC 2.7.2.7). Catalysed by butyrate kinase: HM131_09830.
* Crotonoyl-CoA <=> (S)-3-Hydroxybutanoyl-CoA. (S)-3-Hydroxybutanoyl-CoA <=> Crotonoyl-CoA + H2O (R03026, EC 4.2.1.150). Catalysed by short-chain-enoyl-CoA hydratase: HM131_08560, HM131_11155.
* (S)-3-Hydroxybutanoyl-CoA <=> Acetoacetyl-CoA. (S)-3-Hydroxybutanoyl-CoA + NAD+ <=> Acetoacetyl-CoA + NADH + H+ (R01975, EC 1.1.1.35). Catalysed by 3-hydroxyacyl-CoA dehydrogenase: HM131_07310.
* (S)-3-Hydroxybutanoyl-CoA <=> Acetoacetyl-CoA. (S)-3-Hydroxybutanoyl-CoA + NADP+ <=> Acetoacetyl-CoA + NADPH + H+ (R01976, EC 1.1.1.157). Catalysed by 3-hydroxybutyryl-CoA dehydrogenase: HM131_03970, HM131_08555, HM131_16950.

This pathway is Butanoate metabolism - Halobacillus mangrovi.
KEGG pathway hmn00650
Class: Metabolism > Carbohydrate metabolism
